# Oxidative phosphorylation - Abyssalbus ytuae
KEGG pathway fbm00190
Organism: Abyssalbus ytuae (Prokaryotes > Bacteria > Bacteroidota > Abyssalbus)
Projected from a reference pathway through KEGG orthologs, so not all of it need apply to this organism.
Class: Metabolism > Energy metabolism

Reactions
Succinate + Quinone => Fumarate + Hydroquinone. Quinone + Succinate <=> Hydroquinone + Fumarate (R02164, EC 1.3.5.1). Catalysed by succinate dehydrogenase flavoprotein subunit: MQE35_09145; succinate dehydrogenase iron-sulfur subunit: MQE35_09135; succinate dehydrogenase cytochrome b subunit: MQE35_09150.

Other genes on the map
MQE35_01730: NAD(P)/FAD-dependent oxidoreductase [K03885; EC 1.6.5.9]
cyoE (MQE35_06700): heme o synthase [K02257; EC 2.5.1.141]
MQE35_06690: cytochrome c oxidase subunit 3 [K02276; EC 7.1.1.9]
MQE35_06695: cytochrome c oxidase subunit 3 [K02276; EC 7.1.1.9]
MQE35_06820: cbb3-type cytochrome c oxidase subunit I [K02274; EC 7.1.1.9]
MQE35_06825: cytochrome c oxidase subunit II [K02275; EC 7.1.1.9]
MQE35_02985: COX15/CtaA family protein [K02259; EC 1.17.99.9]
ccoN (MQE35_06335): cytochrome-c oxidase, cbb3-type subunit I [K15862; EC 7.1.1.9]
MQE35_06340: CcoQ/FixQ family Cbb3-type cytochrome c oxidase assembly chaperone [K00407]
MQE35_06345: c-type cytochrome [K00406]
MQE35_12060: cytochrome ubiquinol oxidase subunit I [K00425; EC 7.1.1.7]
cydB (MQE35_12065): cytochrome d ubiquinol oxidase subunit II [K00426; EC 7.1.1.7]
atpA (MQE35_09710): F0F1 ATP synthase subunit alpha [K02111; EC 7.1.2.2, 7.2.2.1]
atpD (MQE35_10730): F0F1 ATP synthase subunit beta [K02112; EC 7.1.2.2, 7.2.2.1]
atpG (MQE35_09715): ATP synthase F1 subunit gamma [K02115]
atpH (MQE35_09705): ATP synthase F1 subunit delta [K02113]
MQE35_10735: F0F1 ATP synthase subunit epsilon [K02114]
atpB (MQE35_09690): F0F1 ATP synthase subunit [K02108]
MQE35_09700: F0F1 ATP synthase subunit
atpE (MQE35_09695): ATP synthase F0 subunit [K02110]

Modules complete in this genome
Cytochrome c oxidase, cbb3-type (M00156)
Cytochrome c oxidase, prokaryotes (M00155)
F-type ATPase, prokaryotes and chloroplasts (M00157)
